A KEGG organism pathway
Organism: Halobacteriovorax sp. BALOs_7 (Prokaryotes > Bacteria > Bdellovibrionota > Halobacteriovorax)
The steps and any description are KEGG's general ones. This genome's genes are matched to them by orthology.

Reaction sequence 1:
1. Octanoyl-[acp] => [Lipoyl-carrier protein E2]-N6-octanoyl-L-lysine. Octanoyl-[acp] + Lipoyl-carrier protein E2 <=> [Lipoyl-carrier protein E2]-N6-octanoyl-L-lysine + Acyl-carrier protein (R12427, EC 2.3.1.181). Catalysed by lipoyl(octanoyl) transferase: lipB (BALOs_1070).
2. [Lipoyl-carrier protein E2]-N6-octanoyl-L-lysine => Enzyme N6-(dihydrolipoyl)lysine. [Lipoyl-carrier protein E2]-N6-octanoyl-L-lysine + [Fe-S] cluster scaffold protein carrying a [4Fe-4S]2+ cluster + 2 S-Adenosyl-L-methionine + 2 Reduced [2Fe-2S] ferredoxin + 8 H+ <=> Enzyme N6-(dihydrolipoyl)lysine + [Fe-S] cluster scaffold protein + 2 Hydrogen sulfide + 4 Fe2+ + 2 L-Methionine + 2 5'-Deoxyadenosine + 2 Oxidized [2Fe-2S] ferredoxin (R12423, EC 2.8.1.8). Catalysed by lipoyl synthase: lipA (BALOs_1071).
3. From the substrate of step 1: Octanoyl-[acp] => [Glycine cleavage system H]-N6-octanoyl-L-lysine. Octanoyl-[acp] + Glycine cleavage system H <=> [Glycine cleavage system H]-N6-octanoyl-L-lysine + Acyl-carrier protein (R12428, EC 2.3.1.181). Catalysed by lipoyl(octanoyl) transferase: lipB.
4. [Glycine cleavage system H]-N6-octanoyl-L-lysine => Dihydrolipoylprotein. [Glycine cleavage system H]-N6-octanoyl-L-lysine + [Fe-S] cluster scaffold protein carrying a [4Fe-4S]2+ cluster + 2 S-Adenosyl-L-methionine + 2 Reduced [2Fe-2S] ferredoxin + 8 H+ <=> Dihydrolipoylprotein + [Fe-S] cluster scaffold protein + 2 Hydrogen sulfide + 4 Fe2+ + 2 L-Methionine + 2 5'-Deoxyadenosine + 2 Oxidized [2Fe-2S] ferredoxin (R12424, EC 2.8.1.8). Catalysed by lipoyl synthase: lipA.

Reaction sequence 2:
1. Glycine + Lipoylprotein <=> [Protein]-S8-aminomethyldihydrolipoyllysine + CO2 (R03425, EC 1.4.4.2). Catalysed by glycine cleavage system P protein (glycine dehydrogenase): BALOs_1636.
2. [Protein]-S8-aminomethyldihydrolipoyllysine + Tetrahydrofolate <=> Dihydrolipoylprotein + 5,10-Methylenetetrahydrofolate + Ammonia (R04125, EC 2.1.2.10). Catalysed by glycine cleavage system T protein (aminomethyltransferase): gcvT (BALOs_2941).
3. Dihydrolipoylprotein <=> Lipoylprotein. Dihydrolipoylprotein + NAD+ <=> Lipoylprotein + NADH + H+ (R03815, EC 1.8.1.4). Catalysed by dihydrolipoyl dehydrogenase: BALOs_2516, BALOs_1912.
4. From the substrate of step 2: Glycine + Tetrahydrofolate => Ammonia + 5,10-Methylenetetrahydrofolate. Glycine + Tetrahydrofolate + NAD+ <=> 5,10-Methylenetetrahydrofolate + Ammonia + CO2 + NADH + H+ (R01221, EC 1.4.1.27). Catalysed by glycine cleavage system P protein (glycine dehydrogenase): BALOs_1636; dihydrolipoyl dehydrogenase: BALOs_2516, BALOs_1912; glycine cleavage system T protein (aminomethyltransferase): gcvT; glycine cleavage system H protein: gcvH (BALOs_2942).

Further reactions:
- [Dihydrolipoyllysine-residue acetyltransferase] S-acetyldihydrolipoyllysine => Acetyl-CoA + Enzyme N6-(dihydrolipoyl)lysine. Acetyl-CoA + Enzyme N6-(dihydrolipoyl)lysine <=> CoA + [Dihydrolipoyllysine-residue acetyltransferase] S-acetyldihydrolipoyllysine (R02569, EC 2.3.1.12). Catalysed by pyruvate dehydrogenase E2 component (dihydrolipoyllysine-residue acetyltransferase): BALOs_2515.
- Enzyme N6-(dihydrolipoyl)lysine <=> Enzyme N6-(lipoyl)lysine. Enzyme N6-(dihydrolipoyl)lysine + NAD+ <=> Enzyme N6-(lipoyl)lysine + NADH + H+ (R07618, EC 1.8.1.4). Catalysed by dihydrolipoyl dehydrogenase: BALOs_2516, BALOs_1912.
- 2-Oxoglutarate + Thiamin diphosphate => 3-Carboxy-1-hydroxypropyl-ThPP. 2-Oxoglutarate + Thiamin diphosphate <=> 3-Carboxy-1-hydroxypropyl-ThPP + CO2 (R00621, EC 1.2.4.2). Catalysed by 2-oxoglutarate dehydrogenase E1 component: BALOs_1914.
- 3-Carboxy-1-hydroxypropyl-ThPP + Enzyme N6-(lipoyl)lysine <=> [Dihydrolipoyllysine-residue succinyltransferase] S-succinyldihydrolipoyllysine + Thiamin diphosphate (R03316, EC 1.2.4.2). Catalysed by 2-oxoglutarate dehydrogenase E1 component: BALOs_1914.
- Links Thiamin diphosphate + 3-Methyl-2-oxobutanoic acid and 2-Methyl-1-hydroxypropyl-ThPP. 3-Methyl-2-oxobutanoic acid + Thiamin diphosphate <=> 2-Methyl-1-hydroxypropyl-ThPP + CO2 (R07599, EC 1.2.4.4). Catalysed by 2-oxoisovalerate dehydrogenase E1 component: BALOs_1245, BALOs_2821.
- Links 2-Methyl-1-hydroxypropyl-ThPP + Enzyme N6-(lipoyl)lysine and Thiamin diphosphate + [Dihydrolipoyllysine-residue (2-methylpropanoyl)transferase] S-(2-methylpropanoyl)dihydrolipoyllysine. 2-Methyl-1-hydroxypropyl-ThPP + Enzyme N6-(lipoyl)lysine <=> [Dihydrolipoyllysine-residue (2-methylpropanoyl)transferase] S-(2-methylpropanoyl)dihydrolipoyllysine + Thiamin diphosphate (R07600, EC 1.2.4.4). Catalysed by 2-oxoisovalerate dehydrogenase E1 component: BALOs_1245, BALOs_2821.
- Links Thiamin diphosphate + 4-Methyl-2-oxopentanoate and 3-Methyl-1-hydroxybutyl-ThPP. 4-Methyl-2-oxopentanoate + Thiamin diphosphate <=> 3-Methyl-1-hydroxybutyl-ThPP + CO2 (R07601, EC 1.2.4.4). Catalysed by 2-oxoisovalerate dehydrogenase E1 component: BALOs_1245, BALOs_2821.
- Links 3-Methyl-1-hydroxybutyl-ThPP + Enzyme N6-(lipoyl)lysine and Thiamin diphosphate + [Dihydrolipoyllysine-residue (2-methylpropanoyl)transferase] S-(3-methylbutanoyl)dihydrolipoyllysine. 3-Methyl-1-hydroxybutyl-ThPP + Enzyme N6-(lipoyl)lysine <=> [Dihydrolipoyllysine-residue (2-methylpropanoyl)transferase] S-(3-methylbutanoyl)dihydrolipoyllysine + Thiamin diphosphate (R07602, EC 1.2.4.4). Catalysed by 2-oxoisovalerate dehydrogenase E1 component: BALOs_1245, BALOs_2821.
- Links Thiamin diphosphate + (S)-3-Methyl-2-oxopentanoic acid and 2-Methyl-1-hydroxybutyl-ThPP. (S)-3-Methyl-2-oxopentanoic acid + Thiamin diphosphate <=> 2-Methyl-1-hydroxybutyl-ThPP + CO2 (R07603, EC 1.2.4.4). Catalysed by 2-oxoisovalerate dehydrogenase E1 component: BALOs_1245, BALOs_2821.
- Links 2-Methyl-1-hydroxybutyl-ThPP + Enzyme N6-(lipoyl)lysine and Thiamin diphosphate + [Dihydrolipoyllysine-residue (2-methylpropanoyl)transferase] S-(2-methylbutanoyl)dihydrolipoyllysine. 2-Methyl-1-hydroxybutyl-ThPP + Enzyme N6-(lipoyl)lysine <=> [Dihydrolipoyllysine-residue (2-methylpropanoyl)transferase] S-(2-methylbutanoyl)dihydrolipoyllysine + Thiamin diphosphate (R07604, EC 1.2.4.4). Catalysed by 2-oxoisovalerate dehydrogenase E1 component: BALOs_1245, BALOs_2821.
- [Dihydrolipoyllysine-residue succinyltransferase] S-glutaryldihydrolipoyllysine => Enzyme N6-(dihydrolipoyl)lysine + Glutaryl-CoA. Glutaryl-CoA + Enzyme N6-(dihydrolipoyl)lysine <=> CoA + [Dihydrolipoyllysine-residue succinyltransferase] S-glutaryldihydrolipoyllysine (R02571, EC 2.3.1.61). Catalysed by 2-oxoglutarate dehydrogenase E2 component (dihydrolipoamide succinyltransferase): BALOs_1913.
- [Dihydrolipoyllysine-residue succinyltransferase] S-succinyldihydrolipoyllysine => Succinyl-CoA + Enzyme N6-(dihydrolipoyl)lysine. Succinyl-CoA + Enzyme N6-(dihydrolipoyl)lysine <=> CoA + [Dihydrolipoyllysine-residue succinyltransferase] S-succinyldihydrolipoyllysine (R02570, EC 2.3.1.61). Catalysed by 2-oxoglutarate dehydrogenase E2 component (dihydrolipoamide succinyltransferase): BALOs_1913.
- (R)-Lipoate => Lipoyl-AMP. ATP + (R)-Lipoate <=> Diphosphate + Lipoyl-AMP (R07770, EC 6.3.1.20). Catalysed by lipoate---protein ligase: lplA (BALOs_1676).
- Octanoic acid => [Lipoyl-carrier protein E2]-N6-octanoyl-L-lysine. ATP + Octanoic acid + Lipoyl-carrier protein E2 <=> [Lipoyl-carrier protein E2]-N6-octanoyl-L-lysine + AMP + Diphosphate (R12429, EC 6.3.1.20). Catalysed by lipoate---protein ligase: lplA.
- (R)-Lipoate => Lipoylprotein. ATP + (R)-Lipoate + Glycine cleavage system H <=> Lipoylprotein + AMP + Diphosphate (R12433, EC 6.3.1.20). Catalysed by lipoate---protein ligase: lplA.
- Dihydrolipoate => Dihydrolipoyl-AMP. ATP + Dihydrolipoate <=> Dihydrolipoyl-AMP + Diphosphate (R12434). Catalysed by lipoate---protein ligase: lplA.
- (R)-Lipoate => Enzyme N6-(lipoyl)lysine. ATP + (R)-Lipoate + Lipoyl-carrier protein E2 <=> Enzyme N6-(lipoyl)lysine + AMP + Diphosphate (R12449, EC 6.3.1.20). Catalysed by lipoate---protein ligase: lplA.

The pathway described above: Lipoic acid metabolism - Halobacteriovorax sp. BALOs_7
KEGG pathway hax00785
Class: Metabolism > Metabolism of cofactors and vitamins

Modules complete in this genome:
- Glycine cleavage system (M00621)
- Lipoic acid biosynthesis, plants and bacteria, octanoyl-ACP => dihydrolipoyl-E2/H (M00881)
